O-Antigen repeat unit biosynthesis - Salinimonas sediminis
KEGG pathway salm00542
Organism: Salinimonas sediminis (Prokaryotes > Bacteria > other Gammaproteobacteria > Salinimonas)
Genes are placed on KEGG's reference pathway by orthology. The organism may not use every step.
Class: Metabolism > Glycan biosynthesis and metabolism

Genes:
  wecA (D0Y50_04230): undecaprenyl-phosphate alpha-N-acetylglucosaminyl 1-phosphate transferase [K02851; EC 2.7.8.33, 2.7.8.35]
